A KEGG organism pathway
Organism: Paraburkholderia caledonica (Prokaryotes > Bacteria > Betaproteobacteria > Paraburkholderia)
Projected from a reference pathway through KEGG orthologs, so not all of it need apply to this organism.
Only part of this genome's gene assignments is listed here.

Genes
  CUJ87_01115: methionine synthase [K00548; EC 2.1.1.13]
  CUJ87_01120: 5-methyltetrahydrofolate--homocysteine methyltransferase [K00548; EC 2.1.1.13]
  glyA (CUJ87_02450): serine hydroxymethyltransferase [K00600; EC 2.1.2.1]
  glyA (CUJ87_20305): serine hydroxymethyltransferase [K00600; EC 2.1.2.1]

The pathway described above: Folate transport and metabolism - Paraburkholderia caledonica
KEGG pathway pcj04981
Class: Organismal Systems > Digestive system
